Organism: Pelodiscus sinensis. Proteins placed by automatic annotation (unreviewed entries).

Sub-pathway: GDP-L-fucose from GDP-alpha-D-mannose
Step 1 of 2: GDP-mannose 4,6-dehydratase (EC 4.2.1.47). Genes: ENSPSIG00000004891.1 (K7FB33)
  GDP-alpha-D-mannose = GDP-4-dehydro-alpha-D-rhamnose + H2O [RHEA:23820]
Step 2 of 2: GDP-L-fucose synthase (EC 1.1.1.271). Genes: ENSPSIG00000010337.1 (K7FU42)
  GDP-beta-L-fucose + NADP(+) = GDP-4-dehydro-alpha-D-rhamnose + NADPH + H(+) [RHEA:18885]

Pathway: GDP-L-fucose biosynthesis via de novo pathway (nucleotide-sugar biosynthesis) in Pelodiscus sinensis.
